A KEGG organism pathway
Organism: Streptomonospora litoralis (Prokaryotes > Bacteria > Actinomycetota > Streptomonospora)
The steps and any description are KEGG's general ones. This genome's genes are matched to them by orthology.

Reaction sequence 1 (genes listed for only part of it)
(1) dTDP-4-oxo-6-deoxy-D-glucose => dTDP-3,4-dioxo-2,6-dideoxy-D-glucose. dTDP-4-oxo-6-deoxy-D-glucose <=> dTDP-3,4-dioxo-2,6-dideoxy-D-glucose + H2O (R05518, EC 4.2.1.159). Catalysed by dTDP-4-dehydro-6-deoxy-alpha-D-glucopyranose 2,3-dehydratase: EKD16_15560.
(2) dTDP-3,4-dioxo-2,6-dideoxy-D-glucose => dTDP-3-amino-2,3,6-trideoxy-4-keto-D-glucose. dTDP-3,4-dioxo-2,6-dideoxy-D-glucose + L-Glutamate <=> dTDP-3-amino-2,3,6-trideoxy-4-keto-D-glucose + 2-Oxoglutarate (R06631, EC 2.6.1.-). Catalysed by dTDP-3-amino-2,3,6-trideoxy-4-keto-D-glucose/dTDP-3-amino-3,4,6-trideoxy-alpha-D-glucose/dTDP-2,6-dideoxy-D-kanosamine transaminase: fdtB (EKD16_15580).
(3) dTDP-3-amino-2,3,6-trideoxy-4-keto-D-glucose => dTDP-3-N,N-dimethylamino-2,3,6-trideoxy-4-keto-D-glucose. Reaction R11045. No gene is listed for this step.
(4) dTDP-3-N,N-dimethylamino-2,3,6-trideoxy-4-keto-D-glucose <=> dTDP-3-N,N-dimethylamino-4-oxo-2,3,6-trideoxy-L-allose (R11046, EC 5.1.3.-). Catalysed by 5-epimerase: novW (EKD16_15530).
(5) dTDP-3-N,N-dimethylamino-4-oxo-2,3,6-trideoxy-L-allose => dTDP-L-megosamine. Reaction R11047. No gene is listed for this step.

Reaction sequence 2 (genes listed for only part of it)
(1) D-Glucose 1-phosphate => dTDP-glucose. dTTP + D-Glucose 1-phosphate <=> Diphosphate + dTDP-glucose (R02328, EC 2.7.7.24). Catalysed by glucose-1-phosphate thymidylyltransferase: rmlA2 (EKD16_15570).
(2) dTDP-glucose => dTDP-4-oxo-6-deoxy-D-glucose. dTDP-glucose <=> dTDP-4-oxo-6-deoxy-D-glucose + H2O (R06513, EC 4.2.1.46). Catalysed by dTDP-glucose 4,6-dehydratase: EKD16_13605, strE (EKD16_15565).
(3) dTDP-4-oxo-6-deoxy-D-glucose => dTDP-4-dehydro-beta-L-rhamnose. Reaction R06514. No gene is listed for this step.
(4) dTDP-4-dehydro-beta-L-rhamnose => dTDP-L-rhamnose. Reaction R02777. No gene is listed for this step.

Further reactions
* dTDP-3-methyl-4-oxo-2,6-dideoxy-D-glucose <=> dTDP-3-methyl-4-oxo-2,6-dideoxy-L-allose (R08934, EC 5.1.3.-). Catalysed by 5-epimerase: novW.
* dTDP-4-oxo-2,6-dideoxy-D-allose <=> dTDP-4-oxo-2,6-dideoxy-L-mannose (R06433, EC 5.1.3.-). Catalysed by 5-epimerase: novW.
* dTDP-3-oxo-4,6-dideoxy-D-glucose => dTDP-3-amino-3,4,6-trideoxy-D-glucose. dTDP-3-oxo-4,6-dideoxy-D-glucose + L-Glutamate <=> dTDP-3-amino-3,4,6-trideoxy-D-glucose + 2-Oxoglutarate (R06426, EC 2.6.1.106). Catalysed by dTDP-3-amino-2,3,6-trideoxy-4-keto-D-glucose/dTDP-3-amino-3,4,6-trideoxy-alpha-D-glucose/dTDP-2,6-dideoxy-D-kanosamine transaminase: fdtB.
* dTDP-3-oxo-2,6-dideoxy-D-glucose <=> dTDP-2,6-dideoxy-D-kanosamine (R08928). Catalysed by dTDP-3-amino-2,3,6-trideoxy-4-keto-D-glucose/dTDP-3-amino-3,4,6-trideoxy-alpha-D-glucose/dTDP-2,6-dideoxy-D-kanosamine transaminase: fdtB.
* dTDP-6-deoxy-beta-L-talose <=> dTDP-L-rhamnose (R10279, EC 5.1.3.25). Catalysed by dTDP-L-rhamnose 4-epimerase: wbiB (EKD16_11225).

Compounds on the reference map, across all species
D-Glucose 1-phosphate; dTDP-4-dehydro-beta-L-rhamnose; dTDP-glucose; dTDP-6-deoxy-beta-L-talose; dTDP-L-rhamnose; dTDP-4-amino-4,6-dideoxy-D-glucose; dTDP-D-glucuronate; dTDP-3,4-dioxo-2,6-dideoxy-D-glucose; dTDP-D-fucose; dTDP-4-dimethylamino-4,6-dideoxy-5-C-methyl-D-allose; dTDP-4-oxo-5-C-methyl-L-rhamnose; dTDP-4-amino-4,6-dideoxy-5-C-methyl-D-allose; dTDP-4-oxo-6-deoxy-D-glucose; dTDP-3-oxo-6-deoxy-D-glucose; dTDP-3-oxo-4,6-dideoxy-D-glucose; dTDP-3-amino-3,4,6-trideoxy-D-glucose; dTDP-D-desosamine; dTDP-6-deoxy-D-allose; dTDP-3-methyl-4-oxo-2,6-dideoxy-L-allose; dTDP-L-mycarose; Maltol; dTDP-L-megosamine; dTDP-L-olivose; dTDP-L-oleandrose; dTDP-4-oxo-2,6-dideoxy-D-glucose; dTDP-3-amino-3,6-dideoxy-D-glucose; dTDP-4-oxo-6-deoxy-D-allose; dTDP-4-oxo-2,6-dideoxy-L-mannose; dTDP-4-oxo-2,6-dideoxy-D-allose; dTDP-D-mycaminose; dTDP-3-amino-2,3,6-trideoxy-4-keto-D-glucose; dTDP-5-dimethyl-L-lyxose; dTDP-3-oxo-2,6-dideoxy-D-glucose; dTDP-2,6-dideoxy-D-kanosamine; dTDP-D-angolosamine; dTDP-4-oxo-2,3,6-trideoxy-D-glucose; dTDP-4-amino-2,3,4,6-tetradeoxy-D-glucose; dTDP-D-forosamine; dTDP-3-methyl-4-oxo-2,6-dideoxy-D-glucose; dTDP-3-amino-3,6-dideoxy-alpha-D-galactopyranose; dTDP-3-dimethylamino-3,6-dideoxy-alpha-D-galactopyranose; dTDP-3-dehydro-6-deoxy-alpha-D-galactopyranose; dTDP-3-acetamido-3,6-dideoxy-alpha-D-galactopyranose; dTDP-alpha-D-fucofuranose; dTDP-3-O-methyl-4-oxo-2,6-dideoxy-L-mannose; dTDP-3-N,N-dimethylamino-2,3,6-trideoxy-4-keto-D-glucose; dTDP-3-N,N-dimethylamino-4-oxo-2,3,6-trideoxy-L-allose; dTDP-4-hydroxyamino-4,6-dideoxy-alpha-D-glucose; dTDP-4-deoxy-4-thio-alpha-D-digitoxose; dTDP-3-O-methyl-beta-L-rhamnose; dTDP-4-oxo-alpha-D-xylose; dTDP-4-oxo-2-deoxy-alpha-D-pentos-2-ene; dTDP-4-oxo-2-deoxy-beta-L-xylose; dTDP-4-amino-2,4-dideoxy-beta-L-xylose; dTDP-4-methylamino-2,4-dideoxy-beta-L-xylose; dTDP-4-ethylamino-3-O-methyl-2,4-dideoxy-L-threo-pentopyranose; dTDP-3-methyl-4-oxo-alpha-D-ribopyranose; dTDP-madurosamine

Name of this pathway: Polyketide sugar unit biosynthesis - Streptomonospora litoralis
KEGG pathway strr00523
Class: Metabolism > Metabolism of terpenoids and polyketides

Related pathways
* Novobiocin biosynthesis; Amino sugar and nucleotide sugar metabolism; Streptomycin biosynthesis; Biosynthesis of enediyne antibiotics
